Photosynthesis > photophosphorylation > photosystem II > assembly > HCF244-OHP assembly factor complex > scaffold component HCF244
Zea mays, MapMan bin assignment (PLAZA 5.0)

Identifier: 1.1.1.3.7.1
Parent bin: Photosynthesis > photophosphorylation > photosystem II > assembly > HCF244-OHP assembly factor complex

Genes assigned to this bin (1):
- LOC100192036 (NAD(P)-binding Rossmann-fold superfamily protein)
